A KEGG organism pathway
Organism: Gimesia algae (Prokaryotes > Bacteria > Planctomycetota > Gimesia)
The steps and any description are KEGG's general ones. This genome's genes are matched to them by orthology.
Only part of this genome's gene assignments is listed here.

## Reactions
UDP-N-acetyl-alpha-D-glucosamine => UDP-N-acetyl-3-(1-carboxyvinyl)-D-glucosamine. Phosphoenolpyruvate + UDP-N-acetyl-alpha-D-glucosamine <=> UDP-N-acetyl-3-(1-carboxyvinyl)-D-glucosamine + Orthophosphate (R00660, EC 2.5.1.7). Catalysed by UDP-N-acetylglucosamine 1-carboxyvinyltransferase: murA (Pan161_36700).
UDP-N-acetyl-3-(1-carboxyvinyl)-D-glucosamine => UDP-N-acetylmuramate. UDP-N-acetylmuramate + NAD+ <=> UDP-N-acetyl-3-(1-carboxyvinyl)-D-glucosamine + NADH + H+ (R03191, EC 1.3.1.98). Catalysed by UDP-N-acetylmuramate dehydrogenase: murB (Pan161_45640).
UDP-N-acetylmuramate => UDP-N-acetylmuramoyl-L-alanine. ATP + UDP-N-acetylmuramate + L-Alanine <=> ADP + Orthophosphate + UDP-N-acetylmuramoyl-L-alanine (R03193, EC 6.3.2.8). Catalysed by UDP-N-acetylmuramate--alanine ligase: murC (Pan161_45650).
UDP-N-acetylmuramoyl-L-alanyl-gamma-D-glutamyl-L-lysine + D-Alanyl-D-alanine => UDPMurNAc(oyl-L-Ala-D-gamma-Glu-L-Lys-D-Ala-D-Ala). ATP + UDP-N-acetylmuramoyl-L-alanyl-gamma-D-glutamyl-L-lysine + D-Alanyl-D-alanine <=> ADP + Orthophosphate + UDPMurNAc(oyl-L-Ala-D-gamma-Glu-L-Lys-D-Ala-D-Ala) (R04573, EC 6.3.2.10). Catalysed by UDP-N-acetylmuramoyl-tripeptide--D-alanyl-D-alanine ligase: murF (Pan161_10320).
UDPMurNAc(oyl-L-Ala-D-gamma-Glu-L-Lys-D-Ala-D-Ala) + di-trans,poly-cis-Undecaprenyl phosphate => MurAc(oyl-L-Ala-D-gamma-Glu-L-Lys-D-Ala-D-Ala)-diphospho-undecaprenol. UDPMurNAc(oyl-L-Ala-D-gamma-Glu-L-Lys-D-Ala-D-Ala) + di-trans,poly-cis-Undecaprenyl phosphate <=> UMP + MurAc(oyl-L-Ala-D-gamma-Glu-L-Lys-D-Ala-D-Ala)-diphospho-undecaprenol (R05629, EC 2.7.8.13). Catalysed by phospho-N-acetylmuramoyl-pentapeptide-transferase: mraY (Pan161_10310).
UDP-N-acetylmuramoyl-L-alanyl-D-glutamate => UDP-N-acetylmuramoyl-L-alanyl-gamma-D-glutamyl-meso-2,6-diaminopimelate. ATP + UDP-N-acetylmuramoyl-L-alanyl-D-glutamate + meso-2,6-Diaminoheptanedioate <=> ADP + Orthophosphate + UDP-N-acetylmuramoyl-L-alanyl-gamma-D-glutamyl-meso-2,6-diaminopimelate (R02788, EC 6.3.2.13). Catalysed by UDP-N-acetylmuramoyl-L-alanyl-D-glutamate--2,6-diaminopimelate ligase: murE (Pan161_10330).
UDP-N-acetylmuramoyl-L-alanyl-gamma-D-glutamyl-meso-2,6-diaminopimelate + D-Alanyl-D-alanine => UDP-N-acetylmuramoyl-L-alanyl-D-glutamyl-6-carboxy-L-lysyl-D-alanyl-D-alanine. ATP + UDP-N-acetylmuramoyl-L-alanyl-gamma-D-glutamyl-meso-2,6-diaminopimelate + D-Alanyl-D-alanine <=> ADP + Orthophosphate + UDP-N-acetylmuramoyl-L-alanyl-D-glutamyl-6-carboxy-L-lysyl-D-alanyl-D-alanine (R04617, EC 6.3.2.10). Catalysed by UDP-N-acetylmuramoyl-tripeptide--D-alanyl-D-alanine ligase: murF.
UDP-N-acetylmuramoyl-L-alanyl-D-glutamyl-6-carboxy-L-lysyl-D-alanyl-D-alanine + di-trans,poly-cis-Undecaprenyl phosphate => Undecaprenyl-diphospho-N-acetylmuramoyl-L-alanyl-D-glutamyl-meso-2,6-diaminopimeloyl-D-alanyl-D-alanine. UDP-N-acetylmuramoyl-L-alanyl-D-glutamyl-6-carboxy-L-lysyl-D-alanyl-D-alanine + di-trans,poly-cis-Undecaprenyl phosphate <=> UMP + Undecaprenyl-diphospho-N-acetylmuramoyl-L-alanyl-D-glutamyl-meso-2,6-diaminopimeloyl-D-alanyl-D-alanine (R05630, EC 2.7.8.13). Catalysed by phospho-N-acetylmuramoyl-pentapeptide-transferase: mraY.
UDP-N-acetyl-3-(1-carboxyvinyl)-D-glucosamine => UDP-N-acetylmuramate. UDP-N-acetylmuramate + NADP+ <=> UDP-N-acetyl-3-(1-carboxyvinyl)-D-glucosamine + NADPH + H+ (R03192, EC 1.3.1.98). Catalysed by UDP-N-acetylmuramate dehydrogenase: murB.
D-Alanine <=> D-Alanyl-D-alanine. ATP + 2 D-Alanine <=> ADP + Orthophosphate + D-Alanyl-D-alanine (R01150, EC 6.3.2.4). Catalysed by D-alanine-D-alanine ligase: ddl (Pan161_01470).
trans,trans-Farnesyl diphosphate => di-trans,poly-cis-Undecaprenyl diphosphate. trans,trans-Farnesyl diphosphate + 8 Isopentenyl diphosphate <=> di-trans,poly-cis-Undecaprenyl diphosphate + 8 Diphosphate (R06447, EC 2.5.1.31). Catalysed by undecaprenyl diphosphate synthase: Pan161_47440.
di-trans,poly-cis-Undecaprenyl diphosphate => di-trans,poly-cis-Undecaprenyl phosphate. di-trans,poly-cis-Undecaprenyl diphosphate + H2O <=> di-trans,poly-cis-Undecaprenyl phosphate + Orthophosphate (R05627, EC 3.6.1.27). Catalysed by undecaprenyl-diphosphatase: uppP (Pan161_36870).

## Other genes on the map
ftsI (Pan161_13640): cell division protein FtsI (penicillin-binding protein 3) [K03587; EC 3.4.16.4]
ftsW (Pan161_10300): peptidoglycan glycosyltransferase [K03588; EC 2.4.99.28]
pbpA (Pan161_29260): penicillin-binding protein 2 [K05515; EC 3.4.16.4]
mrdB (Pan161_36650): peptidoglycan glycosyltransferase [K05837; EC 2.4.99.28]

The pathway described above: Peptidoglycan biosynthesis - Gimesia algae
KEGG pathway gax00550
Class: Metabolism > Glycan biosynthesis and metabolism
